A KEGG organism pathway
Organism: Rhopilema esculentum (Eukaryotes > Animals > other Eumetazoa > Cnidarians)
Derived from the reference map by orthology, which does not show that the pathway is active here.
Only part of this genome's gene assignments is listed here.

Genes:
135684293: DNA-directed RNA polymerase I subunit RPA1-like [K02999; EC 2.7.7.6]
135682232: DNA-directed RNA polymerase I subunit RPA2-like [K03002; EC 2.7.7.6]
135695481: DNA-directed RNA polymerase I subunit RPA43 [K03004]
135686080: DNA-directed RNA polymerase I subunit RPA49 [K03005]
135684165: DNA-directed RNA polymerase II subunit RPB1-like [K03006; EC 2.7.7.6]
135687546: DNA-directed RNA polymerase II subunit RPB11 [K03008]
135695909: DNA-directed RNA polymerase II subunit RPB2 [K03010; EC 2.7.7.6]
135691137: DNA-directed RNA polymerase II subunit RPB3 [K03011]
135688482: DNA-directed RNA polymerase II subunit RPB4 [K03012]
135694919: DNA-directed RNA polymerases I, II, and III subunit RPABC1 [K03013]
135693766: DNA-directed RNA polymerases I, II, and III subunit RPABC2 [K03014]
135690184: DNA-directed RNA polymerase II subunit RPB7 [K03015]
135684338: DNA-directed RNA polymerases I, II, and III subunit RPABC3 [K03016]
135685299: DNA-directed RNA polymerase II subunit RPB9 [K03017]
135690146: DNA-directed RNA polymerase III subunit RPC1-like isoform X1 [K03018; EC 2.7.7.6]
135689812: DNA-directed RNA polymerase III subunit RPC11 [K03019]
135686120: DNA-directed RNA polymerases I and III subunit RPAC2 [K03020]
135686461: DNA-directed RNA polymerase III subunit RPC2-like [K03021; EC 2.7.7.6]
135691694: DNA-directed RNA polymerase III subunit RPC8 [K03022]
135687666: DNA-directed RNA polymerase III subunit RPC3 [K03023]
135687054: DNA-directed RNA polymerase III subunit RPC7 [K03024]
135684573: DNA-directed RNA polymerase III subunit RPC6 [K03025]
135696788: DNA-directed RNA polymerase III subunit RPC4 [K03026]
135685351: DNA-directed RNA polymerases I and III subunit RPAC1 [K03027]
135692141: DNA-directed RNA polymerase III subunit RPC5 [K14721]
135686249: DNA-directed RNA polymerase III subunit RPC9 [K25304]

The pathway described above: RNA polymerase - Rhopilema esculentum
KEGG pathway res03020
Class: Genetic Information Processing > Transcription
